simple coumarins biosynthesis

Organism: Zea mays Ms71
Source: MaizeGDB_E2P2_Ms71 E2P2 pathway table (computationally predicted pathway/genome database)

Reaction steps:
1. 4-coumarate + coenzyme A + ATP => (E)-4-coumaroyl-CoA + AMP + diphosphate (EC 6.2.1.12; 4-COUMARATE--COA-LIGASE-RXN)
   enzyme: 4-coumarate--CoA ligase, encoded by Zm00035ab002570, Zm00035ab004580, Zm00035ab041820, Zm00035ab050390, Zm00035ab183470, Zm00035ab193930, Zm00035ab241470, Zm00035ab310000, Zm00035ab403950, Zm00035ab418330
2. shikimate + (E)-4-coumaroyl-CoA => 4-coumaroylshikimate + coenzyme A (EC 2.3.1.133; 2.3.1.133-RXN)
   enzyme: shikimate O-hydroxycinnamoyltransferase, encoded by Zm00035ab040160, Zm00035ab080400, Zm00035ab100450, Zm00035ab127640, Zm00035ab127690, Zm00035ab127700, Zm00035ab128590, Zm00035ab128630, Zm00035ab128640, Zm00035ab192160, Zm00035ab255830, Zm00035ab267830, Zm00035ab277790
3. 4-coumaroylshikimate + NADPH + dioxygen + H+ => 5-O-caffeoylshikimate + NADP+ + H2O (EC 1.14.13.36; RXN-2581)
   no enzyme is linked to this step in the database
4. 5-O-caffeoylshikimate => caffeate (RXN-9266)
   no enzyme is linked to this step in the database
5. caffeate => a demethylated methyl acceptor + 2-hydroxycaffeate (RXN-9267)
   no enzyme is linked to this step in the database
6. 2-hydroxycaffeate => esculetin (RXN-9268)
   no enzyme is linked to this step in the database
7. 4-coumarate => 2,4-dihydroxycinnamate (RXN-9260)
   no enzyme is linked to this step in the database
8. 2,4-dihydroxycinnamate => umbelliferone (RXN-9261)
   no enzyme is linked to this step in the database
9. umbelliferone => esculetin (RXN-9262)
   no enzyme is linked to this step in the database
10. S-adenosyl-L-methionine + esculetin => a demethylated methyl acceptor + scopoletin + S-adenosyl-L-homocysteine (RXN-9263)
   no enzyme is linked to this step in the database
   follows step 6
11. scopoletin => a demethylated methyl acceptor + scoparone (RXN-9272)
   no enzyme is linked to this step in the database
12. S-adenosyl-L-methionine + trans-caffeate => H+ + ferulate + S-adenosyl-L-homocysteine (EC 2.1.1.68; RXN-1104)
   enzyme: caffeate O-methyltransferase, encoded by Zm00035ab177820
   follows step 4
13. ferulate => 2-hydroxyferulate (RXN-9269)
   no enzyme is linked to this step in the database
14. 2-hydroxyferulate => scopoletin (RXN-9270)
   no enzyme is linked to this step in the database
15. scopoletin => ayapin (RXN-9273)
   no enzyme is linked to this step in the database
   follows step 10
16. esculetin => a demethylated methyl acceptor + isoscopoletin (RXN-9289)
   no enzyme is linked to this step in the database
   follows step 6
17. umbelliferone => a demethylated methyl acceptor + herniarin (RXN-9264)
   no enzyme is linked to this step in the database
   follows step 8
18. herniarin => isoscopoletin (RXN-9265)
   no enzyme is linked to this step in the database
19. isoscopoletin => ayapin (RXN-9274)
   no enzyme is linked to this step in the database
   follows step 16
20. isoscopoletin => a demethylated methyl acceptor + scoparone (RXN-9271)
   no enzyme is linked to this step in the database
   follows step 18

Genes (24): Zm00035ab002570, Zm00035ab004580, Zm00035ab041820, Zm00035ab050390, Zm00035ab183470, Zm00035ab193930, Zm00035ab241470, Zm00035ab310000, Zm00035ab403950, Zm00035ab418330, Zm00035ab040160, Zm00035ab080400, Zm00035ab100450, Zm00035ab127640, Zm00035ab127690, Zm00035ab127700, Zm00035ab128590, Zm00035ab128630, Zm00035ab128640, Zm00035ab192160, Zm00035ab255830, Zm00035ab267830, Zm00035ab277790, Zm00035ab177820

Identifier: PWY-5868
Synonyms: coumarin biosynthesis
Pathway class: Coumarins Biosynthesis
Evidence in the reference record: experimental

Summary (from the reference record of this pathway):
Coumarins (1,2-benzopyrones) are a large group of naturally occurring secondary metabolites ubiquitously present in higher plants. Over 1000 such compounds have already been described. Coumarins are endowed with diverse biological activities and used in various therapeutic fields such as treatment of multiple sclerosis [PMID 9804693], T cell lymphoma [PMID 14609767], multi drug resistant tumor [PMID 15999537], organ transplant [PMID 15471907] and in the treatment of nicotine addiction [PMID 15735609]. Coumarins are further sub classified in to four major groups namely 1. Simple Coumarins 2. Furano Coumarins 3. Pyranocoumarins 4. Phenyl Coumarins Simple Coumarins These are compounds wide spread in plants. Some of the common example of this category of Coumarins includes coumarin, umbelliferone, herniarin, scopoletin and esculetin.
